# Mannose type O-glycan biosynthesis - Qipengyuania aurantiaca
KEGG pathway qar00515
Organism: Qipengyuania aurantiaca (Prokaryotes > Bacteria > Alphaproteobacteria > Qipengyuania)
Derived from the reference map by orthology, which does not show that the pathway is active here.
Only part of this genome's gene assignments is listed here.
Class: Metabolism > Glycan biosynthesis and metabolism

Biosynthesis of mammalian O-mannosyl glycans is initiated by the transfer of mannose from mannose-P-Dol to serine or threonine residue, followed by extensions with N-acetylglucosamine (GlcNAc) and galactose (Gal) to generate core M1, M2 and M3 glycans. Core M1 and M2 glycans can then be further attached by fucose residues, sialic acid terminals and sulfatded glucuroinc acid terminals. Core M3 glycan is involved in the synthesis of alpha-dystroglycan, a heavily glycosylated protein found in muscle and brain tissues. Core M3 glycan contains a tandem repeat of ribitol 5-phosphate (Rbo5P) and -alpha3-GlcA-beta3-Xyl- repeating structures. Defects of genes encoding core glycans and modified core M3 glycans are associated with various congenital diseases, such as muscular dystrophies caused by reduced O-mannosylation of alpha-dystroglycan in skeletal muscles.

Reactions:
Dolichyl phosphate D-mannose + [Protein]-L-serine => (Man)1 (Ser/Thr)1. Dolichyl phosphate D-mannose + [Protein]-L-serine <=> Dolichyl phosphate + G13027 (R07620, EC 2.4.1.109). Catalysed by dolichyl-phosphate-mannose-protein mannosyltransferase: K3148_00480.
